Organism: Aquilegia oxysepala
Source: MapMan bin assignment (PLAZA 5.0)

Polypeptide (5):
Aqoxy3G00550, Aqoxy7G00746, Aqoxy5G03913, Aqoxy7G03558, Aqoxy3G03777

Receptor (4):
Aqoxy3G01098, Aqoxy6G00436, Aqoxy4G02306, Aqoxy2G03846

MapMan bin: Phytohormone action > signalling peptides > NCRP (non-cysteine-rich-peptide) category > GLV/RGF/CLEL-peptide activity
Identifier: 11.10.1.8
Parent bin: Phytohormone action > signalling peptides > NCRP (non-cysteine-rich-peptide) category
Child terms with annotated genes: Phytohormone action > signalling peptides > NCRP (non-cysteine-rich-peptide) category > GLV/RGF/CLEL-peptide activity > RGF-precursor polypeptide (5); Phytohormone action > signalling peptides > NCRP (non-cysteine-rich-peptide) category > GLV/RGF/CLEL-peptide activity > RGF-peptide receptor (RGFR) (4)
